Osmoregulated periplasmic glucan (OPG) biosynthesis in Acidithiobacillus thiooxidans ATCC 19377

Class: Glycan metabolism. Proteins placed by automatic annotation (unreviewed entries).

Other members. Genes: mdoG (GCD22_01095, A0A5P9XNC6), mdoG (GCD22_01302, A0A5P9XPZ6)
